MapMan bin: 12 > 5 > 3 > 2
Species: Solanum tuberosum
Database: MapMan bin assignment (Mercator4 v7, UniTato)
Identifier: 12.5.3.2
Parent bin: Cell division > plastid division > thylakoid organisation

Genes assigned to this bin (2):
- Soltu.DM.01G047730
- Soltu.DM.10G015060
